# Chloroalkane and chloroalkene degradation - Desulfosporosinus orientis
KEGG pathway dor00625
Organism: Desulfosporosinus orientis (Prokaryotes > Bacteria > Clostridia > Desulfosporosinus)
Derived from the reference map by orthology, which does not show that the pathway is active here.
Class: Metabolism > Xenobiotics biodegradation and metabolism

## Reactions
Chloroacetaldehyde => Chloroacetic acid. Chloroacetaldehyde + NAD+ + H2O <=> Chloroacetic acid + NADH + H+ (R05286, EC 1.2.1.3). Catalysed by aldehyde dehydrogenase (NAD+): Desor_4311.
trans-3-Chloro-2-propene-1-ol => trans-3-Chloroallyl aldehyde. trans-3-Chloro-2-propene-1-ol + NAD+ <=> trans-3-Chloroallyl aldehyde + NADH + H+ (R05233, EC 1.1.1.1). Catalysed by alcohol dehydrogenase: Desor_1291, Desor_3665.
trans-3-Chloroallyl aldehyde => trans-3-Chloroacrylic acid. trans-3-Chloroallyl aldehyde + H2O <=> trans-3-Chloroacrylic acid + 2 H+ (R05237, EC 1.2.1.3). Catalysed by aldehyde dehydrogenase (NAD+): Desor_4311.
cis-3-Chloro-2-propene-1-ol => cis-3-Chloroallyl aldehyde. cis-3-Chloro-2-propene-1-ol + NAD+ <=> cis-3-Chloroallyl aldehyde + NADH + H+ (R05234, EC 1.1.1.1). Catalysed by alcohol dehydrogenase: Desor_1291, Desor_3665.
cis-3-Chloroallyl aldehyde => cis-3-Chloroacrylic acid. cis-3-Chloroallyl aldehyde + H2O <=> cis-3-Chloroacrylic acid + 2 H+ (R05238, EC 1.2.1.3). Catalysed by aldehyde dehydrogenase (NAD+): Desor_4311.
Acetylene => Ethylene. Acetylene + Reduced ferredoxin + 2 H+ + ATP + H2O <=> Ethylene + Oxidized ferredoxin + ADP + Orthophosphate (R05496, EC 1.18.6.1). Catalysed by nitrogenase molybdenum-iron protein alpha chain: Desor_5024; nitrogenase iron protein NifH: Desor_5025; nitrogenase molybdenum-iron protein beta chain: Desor_5023.
